AMP biosynthesis via de novo pathway in Bombilactobacillus apium

Class: Purine metabolism. Proteins placed by automatic annotation (unreviewed entries).

Sub-pathway: AMP from IMP
Step 1 of 2: adenylosuccinate synthase (EC 6.3.4.4). Genes: purA (HU830_05240, A0A850R0H9)
  IMP + L-aspartate + GTP = N(6)-(1,2-dicarboxyethyl)-AMP + GDP + phosphate + 2 H(+) [RHEA:15753]
Step 2 of 2: adenylosuccinate lyase (EC 4.3.2.2). Genes: purB (HU830_06015, A0A850R411)
  (2S)-2-[5-amino-1-(5-phospho-beta-D-ribosyl)imidazole-4-carboxamido]succinate = 5-amino-1-(5-phospho-beta-D-ribosyl)imidazole-4-carboxamide + fumarate [RHEA:23920]
  N(6)-(1,2-dicarboxyethyl)-AMP = fumarate + AMP [RHEA:16853]
